Organism: Homo sapiens

Components:
1. GRAP2 (GRB2-related adapter protein 2, UniProt O75791)
2. BCR (Breakpoint cluster region protein, UniProt P11274)
3. USP8 (Ubiquitin carboxyl-terminal hydrolase 8, UniProt P40818)
4. GAB1 (GRB2-associated-binding protein 1, UniProt Q13480)
5. PTPN23 (Tyrosine-protein phosphatase non-receptor type 23, UniProt Q9H3S7)
6. BAZ2B (Bromodomain adjacent to zinc finger domain protein 2B, UniProt Q9UIF8)
7. GAB2 (GRB2-associated-binding protein 2, UniProt Q9UQC2)
8. ZSCAN21 (Zinc finger and SCAN domain-containing protein 21, UniProt Q9Y5A6)

hu.MAP: huMAP3_12452.1
Evidence: machine learning method evidence used in automatic assertion (ECO:0008004)

Complex: Predicted complex BAZ2B-BCR-GAB1-GAB2 and others
Complex Portal accession: CPX-13765